# Biosynthesis of siderophore group nonribosomal peptides - Brucella inopinata
KEGG pathway bio01053
Organism: Brucella inopinata (Prokaryotes > Bacteria > Alphaproteobacteria > Brucella)
The steps and any description are KEGG's general ones. This genome's genes are matched to them by orthology.
Class: Metabolism > Metabolism of terpenoids and polyketides

Reactions
  Chorismate <=> Isochorismate (R01717, EC 5.4.4.2). Catalysed by isochorismate synthase: BR141012304_20995.
  Isochorismate => (2S,3S)-2,3-Dihydro-2,3-dihydroxybenzoate. Isochorismate + H2O <=> (2S,3S)-2,3-Dihydro-2,3-dihydroxybenzoate + Pyruvate (R03037, EC 3.3.2.1). Catalysed by bifunctional isochorismate lyase / aryl carrier protein: entB (BR141012304_20993).
  (2S,3S)-2,3-Dihydro-2,3-dihydroxybenzoate => 2,3-Dihydroxybenzoate. (2S,3S)-2,3-Dihydro-2,3-dihydroxybenzoate + NAD+ <=> 2,3-Dihydroxybenzoate + NADH + H+ (R01505, EC 1.3.1.28). Catalysed by 2,3-dihydro-2,3-dihydroxybenzoate dehydrogenase: BR141012304_20992.
  2,3-Dihydroxybenzoate => Enterochelin. 6 ATP + 3 2,3-Dihydroxybenzoate + 3 L-Serine <=> Enterochelin + 6 AMP + 6 Diphosphate (R07644, EC 6.3.2.14). Catalysed by bifunctional isochorismate lyase / aryl carrier protein: entB; enterobactin synthetase component D / holo-[acyl-carrier protein] synthase: entD (BR141012304_20991); 2,3-dihydroxybenzoate---[aryl-carrier protein] ligase: BR141012304_20994; L-serine---[L-seryl-carrier protein] ligase: entF (BR141012304_20996).
